Guanine degradation in Metarhizium acridum CQMa 102

Class: Purine metabolism. Proteins placed by automatic annotation (unreviewed entries).

Sub-pathway: xanthine from guanine
Step 1 of 1: guanine deaminase (EC 3.5.4.3). Genes: MAC_05445 (E9E6E7)
  guanine + H2O + H(+) = xanthine + NH4(+) [RHEA:14665]
